A KEGG organism pathway
Organism: Nothoprocta perdicaria (Chilean tinamou) (Eukaryotes > Animals > Birds > Palaeognathae)
Genes are placed on KEGG's reference pathway by orthology. The organism may not use every step.

[Reaction sequence 1]
(1) Palmitoyl-CoA => trans-Hexadec-2-enoyl-CoA. Palmitoyl-CoA + FAD <=> trans-Hexadec-2-enoyl-CoA + FADH2 (R01279, EC 1.3.3.6, 1.3.8.7, 1.3.8.8, 1.3.8.9). Catalysed by acyl-CoA oxidase: ACOX3 (112943036), ACOX1 (112953659); acyl-CoA dehydrogenase: ACADM (112950007); long-chain-acyl-CoA dehydrogenase: ACADL (112954273); very long chain acyl-CoA dehydrogenase: ACADVL (112947461).
(2) trans-Hexadec-2-enoyl-CoA <=> (S)-3-Hydroxyhexadecanoyl-CoA. (S)-3-Hydroxyhexadecanoyl-CoA <=> trans-Hexadec-2-enoyl-CoA + H2O (R04738, EC 4.2.1.17). Catalysed by enoyl-CoA hydratase: ECHS1 (112948446); enoyl-CoA hydratase / 3-hydroxyacyl-CoA dehydrogenase / 3,2-trans-enoyl-CoA isomerase: EHHADH (112946774); enoyl-CoA hydratase / long-chain 3-hydroxyacyl-CoA dehydrogenase: HADHA (112956290).
(3) (S)-3-Hydroxyhexadecanoyl-CoA <=> 3-Oxopalmitoyl-CoA. (S)-3-Hydroxyhexadecanoyl-CoA + NAD+ <=> 3-Oxopalmitoyl-CoA + NADH + H+ (R04737, EC 1.1.1.211, 1.1.1.35). Catalysed by 3-hydroxyacyl-CoA dehydrogenase: HADH (112957319); enoyl-CoA hydratase / 3-hydroxyacyl-CoA dehydrogenase / 3,2-trans-enoyl-CoA isomerase: EHHADH; enoyl-CoA hydratase / long-chain 3-hydroxyacyl-CoA dehydrogenase: HADHA.
(4) 3-Oxopalmitoyl-CoA <=> Tetradecanoyl-CoA + Acetyl-CoA. Tetradecanoyl-CoA + Acetyl-CoA <=> CoA + 3-Oxopalmitoyl-CoA (R03991, EC 2.3.1.16). Catalysed by acetyl-CoA acyltransferase 2: ACAA2 (112947775); acetyl-CoA acyltransferase: HADHB (112956292); acetyl-CoA acyltransferase 1: ACAA1 (112958088).
(5) Tetradecanoyl-CoA => trans-Tetradec-2-enoyl-CoA. Tetradecanoyl-CoA + FAD <=> trans-Tetradec-2-enoyl-CoA + FADH2 (R03990, EC 1.3.3.6, 1.3.8.7, 1.3.8.8, 1.3.8.9). Catalysed by acyl-CoA oxidase: ACOX3, ACOX1; acyl-CoA dehydrogenase: ACADM; long-chain-acyl-CoA dehydrogenase: ACADL; very long chain acyl-CoA dehydrogenase: ACADVL.
(6) trans-Tetradec-2-enoyl-CoA <=> (S)-3-Hydroxytetradecanoyl-CoA. (S)-3-Hydroxytetradecanoyl-CoA <=> trans-Tetradec-2-enoyl-CoA + H2O (R04740, EC 4.2.1.17). Catalysed by enoyl-CoA hydratase: ECHS1; enoyl-CoA hydratase / 3-hydroxyacyl-CoA dehydrogenase / 3,2-trans-enoyl-CoA isomerase: EHHADH; enoyl-CoA hydratase / long-chain 3-hydroxyacyl-CoA dehydrogenase: HADHA.
(7) (S)-3-Hydroxytetradecanoyl-CoA <=> 3-Oxotetradecanoyl-CoA. (S)-3-Hydroxytetradecanoyl-CoA + NAD+ <=> 3-Oxotetradecanoyl-CoA + NADH (R04739, EC 1.1.1.211, 1.1.1.35). Catalysed by 3-hydroxyacyl-CoA dehydrogenase: HADH; enoyl-CoA hydratase / 3-hydroxyacyl-CoA dehydrogenase / 3,2-trans-enoyl-CoA isomerase: EHHADH; enoyl-CoA hydratase / long-chain 3-hydroxyacyl-CoA dehydrogenase: HADHA.
(8) 3-Oxotetradecanoyl-CoA <=> Lauroyl-CoA + Acetyl-CoA. Lauroyl-CoA + Acetyl-CoA <=> CoA + 3-Oxotetradecanoyl-CoA (R03858, EC 2.3.1.16). Catalysed by acetyl-CoA acyltransferase 2: ACAA2; acetyl-CoA acyltransferase: HADHB; acetyl-CoA acyltransferase 1: ACAA1.
(9) Lauroyl-CoA => 2-trans-Dodecenoyl-CoA. Lauroyl-CoA + FAD <=> 2-trans-Dodecenoyl-CoA + FADH2 (R03857, EC 1.3.3.6, 1.3.8.7, 1.3.8.8). Catalysed by acyl-CoA oxidase: ACOX3, ACOX1; acyl-CoA dehydrogenase: ACADM; long-chain-acyl-CoA dehydrogenase: ACADL.
(10) 2-trans-Dodecenoyl-CoA <=> (S)-3-Hydroxydodecanoyl-CoA. (S)-3-Hydroxydodecanoyl-CoA <=> 2-trans-Dodecenoyl-CoA + H2O (R04170, EC 4.2.1.17). Catalysed by enoyl-CoA hydratase: ECHS1; enoyl-CoA hydratase / 3-hydroxyacyl-CoA dehydrogenase / 3,2-trans-enoyl-CoA isomerase: EHHADH; enoyl-CoA hydratase / long-chain 3-hydroxyacyl-CoA dehydrogenase: HADHA.
(11) (S)-3-Hydroxydodecanoyl-CoA <=> 3-Oxododecanoyl-CoA. (S)-3-Hydroxydodecanoyl-CoA + NAD+ <=> 3-Oxododecanoyl-CoA + NADH + H+ (R04741, EC 1.1.1.211, 1.1.1.35). Catalysed by 3-hydroxyacyl-CoA dehydrogenase: HADH; enoyl-CoA hydratase / 3-hydroxyacyl-CoA dehydrogenase / 3,2-trans-enoyl-CoA isomerase: EHHADH; enoyl-CoA hydratase / long-chain 3-hydroxyacyl-CoA dehydrogenase: HADHA.
(12) 3-Oxododecanoyl-CoA <=> Decanoyl-CoA + Acetyl-CoA. Decanoyl-CoA + Acetyl-CoA <=> CoA + 3-Oxododecanoyl-CoA (R04742, EC 2.3.1.16). Catalysed by acetyl-CoA acyltransferase 2: ACAA2; acetyl-CoA acyltransferase: HADHB; acetyl-CoA acyltransferase 1: ACAA1.
(13) Decanoyl-CoA => trans-Dec-2-enoyl-CoA. Decanoyl-CoA + FAD <=> trans-Dec-2-enoyl-CoA + FADH2 (R04754, EC 1.3.3.6, 1.3.8.7, 1.3.8.8). Catalysed by acyl-CoA oxidase: ACOX3, ACOX1; acyl-CoA dehydrogenase: ACADM; long-chain-acyl-CoA dehydrogenase: ACADL.
(14) trans-Dec-2-enoyl-CoA <=> (S)-Hydroxydecanoyl-CoA. (S)-Hydroxydecanoyl-CoA <=> trans-Dec-2-enoyl-CoA + H2O (R04744, EC 4.2.1.17). Catalysed by enoyl-CoA hydratase: ECHS1; enoyl-CoA hydratase / 3-hydroxyacyl-CoA dehydrogenase / 3,2-trans-enoyl-CoA isomerase: EHHADH; enoyl-CoA hydratase / long-chain 3-hydroxyacyl-CoA dehydrogenase: HADHA.
(15) (S)-Hydroxydecanoyl-CoA <=> 3-Oxodecanoyl-CoA. (S)-Hydroxydecanoyl-CoA + NAD+ <=> 3-Oxodecanoyl-CoA + NADH + H+ (R04743, EC 1.1.1.211, 1.1.1.35). Catalysed by 3-hydroxyacyl-CoA dehydrogenase: HADH; enoyl-CoA hydratase / 3-hydroxyacyl-CoA dehydrogenase / 3,2-trans-enoyl-CoA isomerase: EHHADH; enoyl-CoA hydratase / long-chain 3-hydroxyacyl-CoA dehydrogenase: HADHA.
(16) 3-Oxodecanoyl-CoA <=> Octanoyl-CoA + Acetyl-CoA. Octanoyl-CoA + Acetyl-CoA <=> CoA + 3-Oxodecanoyl-CoA (R03778, EC 2.3.1.16). Catalysed by acetyl-CoA acyltransferase 2: ACAA2; acetyl-CoA acyltransferase: HADHB; acetyl-CoA acyltransferase 1: ACAA1.
(17) Octanoyl-CoA => trans-Oct-2-enoyl-CoA. Octanoyl-CoA + FAD <=> trans-Oct-2-enoyl-CoA + FADH2 (R03777, EC 1.3.3.6, 1.3.8.7, 1.3.8.8). Catalysed by acyl-CoA oxidase: ACOX3, ACOX1; acyl-CoA dehydrogenase: ACADM; long-chain-acyl-CoA dehydrogenase: ACADL.
(18) trans-Oct-2-enoyl-CoA <=> (S)-3-Hydroxyoctanoyl-CoA. (S)-3-Hydroxyoctanoyl-CoA <=> trans-Oct-2-enoyl-CoA + H2O (R04746, EC 4.2.1.17). Catalysed by enoyl-CoA hydratase: ECHS1; enoyl-CoA hydratase / 3-hydroxyacyl-CoA dehydrogenase / 3,2-trans-enoyl-CoA isomerase: EHHADH; enoyl-CoA hydratase / long-chain 3-hydroxyacyl-CoA dehydrogenase: HADHA.
(19) (S)-3-Hydroxyoctanoyl-CoA <=> 3-Oxooctanoyl-CoA. (S)-3-Hydroxyoctanoyl-CoA + NAD+ <=> 3-Oxooctanoyl-CoA + NADH + H+ (R04745, EC 1.1.1.211, 1.1.1.35). Catalysed by 3-hydroxyacyl-CoA dehydrogenase: HADH; enoyl-CoA hydratase / 3-hydroxyacyl-CoA dehydrogenase / 3,2-trans-enoyl-CoA isomerase: EHHADH; enoyl-CoA hydratase / long-chain 3-hydroxyacyl-CoA dehydrogenase: HADHA.
(20) 3-Oxooctanoyl-CoA <=> Hexanoyl-CoA + Acetyl-CoA. Hexanoyl-CoA + Acetyl-CoA <=> CoA + 3-Oxooctanoyl-CoA (R04747, EC 2.3.1.16). Catalysed by acetyl-CoA acyltransferase 2: ACAA2; acetyl-CoA acyltransferase: HADHB; acetyl-CoA acyltransferase 1: ACAA1.
(21) Hexanoyl-CoA => trans-Hex-2-enoyl-CoA. Hexanoyl-CoA + FAD <=> trans-Hex-2-enoyl-CoA + FADH2 (R04751, EC 1.3.3.6, 1.3.8.1, 1.3.8.5, 1.3.8.7, 1.3.8.8). Catalysed by acyl-CoA oxidase: ACOX3, ACOX1; butyryl-CoA dehydrogenase: ACADS (112945779); acyl-CoA dehydrogenase: ACADM; long-chain-acyl-CoA dehydrogenase: ACADL; short-chain 2-methylacyl-CoA dehydrogenase: ACADSB (112947790).
(22) trans-Hex-2-enoyl-CoA <=> (S)-Hydroxyhexanoyl-CoA. (S)-Hydroxyhexanoyl-CoA <=> trans-Hex-2-enoyl-CoA + H2O (R04749, EC 4.2.1.17). Catalysed by enoyl-CoA hydratase: ECHS1; enoyl-CoA hydratase / 3-hydroxyacyl-CoA dehydrogenase / 3,2-trans-enoyl-CoA isomerase: EHHADH; enoyl-CoA hydratase / long-chain 3-hydroxyacyl-CoA dehydrogenase: HADHA.
(23) (S)-Hydroxyhexanoyl-CoA <=> 3-Oxohexanoyl-CoA. (S)-Hydroxyhexanoyl-CoA + NAD+ <=> 3-Oxohexanoyl-CoA + NADH + H+ (R04748, EC 1.1.1.211, 1.1.1.35). Catalysed by 3-hydroxyacyl-CoA dehydrogenase: HADH; enoyl-CoA hydratase / 3-hydroxyacyl-CoA dehydrogenase / 3,2-trans-enoyl-CoA isomerase: EHHADH; enoyl-CoA hydratase / long-chain 3-hydroxyacyl-CoA dehydrogenase: HADHA.
(24) 3-Oxohexanoyl-CoA <=> Butanoyl-CoA + Acetyl-CoA. Acetyl-CoA + Butanoyl-CoA <=> CoA + 3-Oxohexanoyl-CoA (R01177, EC 2.3.1.16, 2.3.1.9). Catalysed by acetyl-CoA C-acetyltransferase: ACAT1 (112943766), ACAT2 (112951966); acetyl-CoA acyltransferase 2: ACAA2; acetyl-CoA acyltransferase: HADHB; acetyl-CoA acyltransferase 1: ACAA1.
(25) Butanoyl-CoA => Crotonoyl-CoA. Butanoyl-CoA + FAD <=> FADH2 + Crotonoyl-CoA (R01175, EC 1.3.3.6, 1.3.8.1, 1.3.8.7). Catalysed by acyl-CoA oxidase: ACOX3, ACOX1; butyryl-CoA dehydrogenase: ACADS; acyl-CoA dehydrogenase: ACADM; short-chain 2-methylacyl-CoA dehydrogenase: ACADSB.
(26) Crotonoyl-CoA <=> (S)-3-Hydroxybutanoyl-CoA. (S)-3-Hydroxybutanoyl-CoA <=> Crotonoyl-CoA + H2O (R03026, EC 4.2.1.17). Catalysed by enoyl-CoA hydratase: ECHS1; enoyl-CoA hydratase / 3-hydroxyacyl-CoA dehydrogenase / 3,2-trans-enoyl-CoA isomerase: EHHADH; enoyl-CoA hydratase / long-chain 3-hydroxyacyl-CoA dehydrogenase: HADHA.
(27) (S)-3-Hydroxybutanoyl-CoA <=> Acetoacetyl-CoA. (S)-3-Hydroxybutanoyl-CoA + NAD+ <=> Acetoacetyl-CoA + NADH + H+ (R01975, EC 1.1.1.35). Catalysed by 3-hydroxyacyl-CoA dehydrogenase: HADH; enoyl-CoA hydratase / 3-hydroxyacyl-CoA dehydrogenase / 3,2-trans-enoyl-CoA isomerase: EHHADH.
(28) Acetoacetyl-CoA <=> Acetyl-CoA. 2 Acetyl-CoA <=> CoA + Acetoacetyl-CoA (R00238, EC 2.3.1.16, 2.3.1.9). Catalysed by acetyl-CoA C-acetyltransferase: ACAT1, ACAT2; acetyl-CoA acyltransferase 2: ACAA2; acetyl-CoA acyltransferase: HADHB; acetyl-CoA acyltransferase 1: ACAA1.

[Further reactions]
  Hexadecanoic acid <=> Palmitoyl-CoA. ATP + Hexadecanoic acid + CoA <=> AMP + Palmitoyl-CoA + Diphosphate (R01280, EC 6.2.1.3). Catalysed by long-chain-fatty-acid---CoA ligase: ACSL1 (112942605), ACSL4 (112944555), ACSL3 (112947903), ACSL6 (112953087), ACSL5 (112956990); long-chain-fatty-acid---CoA ligase: ACSBG1 (112946704), ACSBG2 (112949110).
  L-Palmitoylcarnitine => Palmitoyl-CoA. Palmitoyl-CoA + L-Carnitine <=> CoA + L-Palmitoylcarnitine (R01923, EC 2.3.1.21). Catalysed by carnitine O-palmitoyltransferase 1, liver isoform: CPT1A (112948819); carnitine O-palmitoyltransferase 2: CPT2 (112943264), 112951400.
  Glutaryl-CoA => Crotonoyl-CoA. Glutaryl-CoA + FAD <=> FADH2 + Crotonoyl-CoA + CO2 (R02487, EC 1.3.8.6). Catalysed by glutaryl-CoA dehydrogenase: GCDH (112955509).
  cis,cis-3,6-Dodecadienoyl-CoA <=> trans,cis-Lauro-2,6-dienoyl-CoA (R04756, EC 5.3.3.8). Catalysed by enoyl-CoA hydratase / 3-hydroxyacyl-CoA dehydrogenase / 3,2-trans-enoyl-CoA isomerase: EHHADH; Delta3-Delta2-enoyl-CoA isomerase: ECI1 (112955726); Delta3-Delta2-enoyl-CoA isomerase: ECI2 (112947604).
  Primary alcohol <=> Aldehyde. Primary alcohol + NAD+ <=> Aldehyde + NADH + H+ (R00623, EC 1.1.1.1). Catalysed by S-(hydroxymethyl)glutathione dehydrogenase / alcohol dehydrogenase: ADH5 (112952007).
  Aldehyde <=> Fatty acid. Aldehyde + NAD+ + H2O <=> Fatty acid + NADH + H+ (R00631, EC 1.2.1.3). Catalysed by aldehyde dehydrogenase (NAD+): ALDH2 (112949384), ALDH3A2 (112954718); aldehyde dehydrogenase family 9 member A1: ALDH9A1 (112950395); aldehyde dehydrogenase family 7 member A1: ALDH7A1 (112953492).
  Fatty acid => omega-Hydroxy fatty acid. Fatty acid + Oxygen + [Reduced NADPH---hemoprotein reductase] <=> omega-Hydroxy fatty acid + [Oxidized NADPH---hemoprotein reductase] + H2O (R01348, EC 1.14.14.80). Catalysed by long-chain fatty acid omega-monooxygenase: 112957265.

This pathway is Fatty acid degradation - Nothoprocta perdicaria (Chilean tinamou).
KEGG pathway npd00071
Class: Metabolism > Lipid metabolism

[Modules complete in this genome]
  beta-Oxidation, acyl-CoA synthesis (M00086)
  beta-Oxidation (M00087)
